One subsystem of EMBL GEMs Brachyspira murdochii DSM 12563, a genome-scale metabolic model of Brachyspira murdochii DSM 12563: 10 reactions and 2 genes.
The model file names no subsystems; reactions are grouped by the subsystem or pathway that their identifiers have in BiGG, VMH, KEGG or MetaCyc, so a group may be only a fragment of its pathway.

- ATP + CoA + 4 H+ + Benzoate => AMP + Diphosphate + Benzoyl-CoA in the cytosol. Benzoate CoA ligase (EC 6.2.1.25), encoded by WP_013112967.1.
- CoA + 4 H+ + O-Succinylbenzoyl-CoA <=> Succinyl-CoA + Benzoyl-CoA in the cytosol. Benzoylsuccinyl-CoA thiolase, no gene assigned.
- 4 H+ + Succinyl-CoA + Benzoate <=> Succinate + Benzoyl-CoA in the cytosol. Succinyl:benzoate CoA transferase, encoded by WP_013114474.1.
- Succinyl-CoA + Benzylsuccinate <=> Succinate + Benzylsuccinyl-CoA in the cytosol. Benzylsuccinate CoA-transferase (EC 2.8.3.15), no gene assigned.
- 4-Hydroxybenzoate + Succinyl-CoA <=> Succinate + 4 hydroxybenoyl CoA in the cytosol. Succinyl:4-hydroxybenzoate CoA transferase, encoded by WP_013114474.1.
- 4-Hydroxybenzoate + ATP + CoA => AMP + Diphosphate + 4 hydroxybenoyl CoA in the cytosol. 4-hydroxybenzoate--coenzyme A ligase (EC 6.2.1.27), encoded by WP_013112967.1.
- FADH2 + E-Phenylitaconyl-CoA => FAD + Benzylsuccinyl-CoA in the cytosol. Benzylsuccinyl-CoA dehydrogenase, no gene assigned.
- Fumarate + Toluene <=> Benzylsuccinate in the cytosol. Benzylsuccinate synthase (EC 4.1.99.11), no gene assigned.
- H2O + E-Phenylitaconyl-CoA <=> (Hydroxymethylphenyl)succinyl-CoA in the cytosol. Phenylitaconyl-CoA hydratase (EC 4.2.1.-), no gene assigned.
- NAD+ + (Hydroxymethylphenyl)succinyl-CoA <=> H+ + NADH + O-Succinylbenzoyl-CoA in the cytosol. 2-[hydroxy(phenyl)methyl]-succinyl-CoA dehydrogenase, no gene assigned.

Genes: WP_013112967.1, WP_013114474.1

Subsystem: Aromatic Compound degradation